Arginine and proline metabolism - Ancylobacter polymorphus
KEGG pathway apol00330
Organism: Ancylobacter polymorphus (Prokaryotes > Bacteria > Alphaproteobacteria > Ancylobacter)
Derived from the reference map by orthology, which does not show that the pathway is active here.
Class: Metabolism > Amino acid metabolism

## Proline biosynthesis, glutamate => proline (module M00015, complete in this genome)
1) L-Glutamate => L-Glutamyl 5-phosphate. ATP + L-Glutamate <=> ADP + L-Glutamyl 5-phosphate (R00239, EC 2.7.2.11). Catalysed by glutamate 5-kinase: proB (K9D25_07085).
2) L-Glutamyl 5-phosphate => L-Glutamate 5-semialdehyde. L-Glutamate 5-semialdehyde + Orthophosphate + NADP+ <=> L-Glutamyl 5-phosphate + NADPH + H+ (R03313, EC 1.2.1.41). Catalysed by glutamate-5-semialdehyde dehydrogenase: K9D25_07405.
3) L-Glutamate 5-semialdehyde <=> (S)-1-Pyrroline-5-carboxylate. L-Glutamate 5-semialdehyde <=> (S)-1-Pyrroline-5-carboxylate + H2O (R03314). Non-enzymatic.
4) (S)-1-Pyrroline-5-carboxylate <=> L-Proline. L-Proline + NADP+ <=> (S)-1-Pyrroline-5-carboxylate + NADPH + H+ (R01251, EC 1.5.1.2). Catalysed by pyrroline-5-carboxylate reductase: proC (K9D25_12690).

## Proline degradation, proline => glutamate (module M00970, complete in this genome)
1) L-Proline => (S)-1-Pyrroline-5-carboxylate. L-Proline + Quinone <=> (S)-1-Pyrroline-5-carboxylate + Hydroquinone (R01253, EC 1.5.5.2). Catalysed by RHH-type transcriptional regulator, proline utilization regulon repressor / proline dehydrogenase / delta 1-pyrroline-5-carboxylate dehydrogenase: putA (K9D25_14350).
2) (S)-1-Pyrroline-5-carboxylate <=> L-Glutamate 5-semialdehyde. L-Glutamate 5-semialdehyde <=> (S)-1-Pyrroline-5-carboxylate + H2O (R03314). Non-enzymatic.
3) L-Glutamate 5-semialdehyde => L-Glutamate. L-Glutamate 5-semialdehyde + NADP+ + H2O <=> L-Glutamate + NADPH + H+ (R13148, EC 1.2.1.88). Catalysed by RHH-type transcriptional regulator, proline utilization regulon repressor / proline dehydrogenase / delta 1-pyrroline-5-carboxylate dehydrogenase: putA.

## GABA biosynthesis, eukaryotes, putrescine => GABA (module M00135, partly present)
1) Putrescine => N-Acetylputrescine. Reaction R01156. No gene is listed for this step.
2) N-Acetylputrescine => N4-Acetylaminobutanal. N-Acetylputrescine + H2O + Oxygen <=> N4-Acetylaminobutanal + Ammonia + Hydrogen peroxide (R04025, EC 1.4.3.4). Catalysed by monoamine oxidase: K9D25_09470, K9D25_21040.
3) N4-Acetylaminobutanal => 4-Acetamidobutanoate. N4-Acetylaminobutanal + NAD+ + H2O <=> 4-Acetamidobutanoate + NADH + H+ (R05050, EC 1.2.1.3). Catalysed by aldehyde dehydrogenase (NAD+): K9D25_00995, K9D25_01285, K9D25_21455, K9D25_22560, K9D25_22750.
4) 4-Acetamidobutanoate => 4-Aminobutanoate. Reaction R01987. No gene is listed for this step.

## Further reactions
Agmatine => Putrescine. Agmatine + H2O <=> Putrescine + Urea (R01157, EC 3.5.3.11). Catalysed by agmatinase: K9D25_02420, K9D25_04090, speB (K9D25_13620), K9D25_16675.
gamma-L-Glutamylputrescine => gamma-Glutamyl-gamma-aminobutyraldehyde. gamma-L-Glutamylputrescine + H2O + Oxygen <=> gamma-Glutamyl-gamma-aminobutyraldehyde + Ammonia + Hydrogen peroxide (R07415, EC 1.4.3.-). Catalysed by gamma-glutamylputrescine oxidase: K9D25_01475, K9D25_23385.
(S)-1-Pyrroline-5-carboxylate <=> L-Proline. L-Proline + NAD+ <=> (S)-1-Pyrroline-5-carboxylate + NADH + H+ (R01248, EC 1.5.1.2). Catalysed by pyrroline-5-carboxylate reductase: proC.
L-Ornithine => Putrescine. L-Ornithine <=> Putrescine + CO2 (R00670, EC 4.1.1.17). Catalysed by ornithine decarboxylase: K9D25_05090.
4-Guanidinobutanamide => 4-Guanidinobutanoate. 4-Guanidinobutanamide + H2O <=> 4-Guanidinobutanoate + Ammonia (R03180, EC 3.5.1.4). Catalysed by amidase: K9D25_01260, K9D25_22445.
L-Arginine => 5-Guanidino-2-oxopentanoate. L-Arginine + Pyruvate <=> 5-Guanidino-2-oxopentanoate + L-Alanine (R08197, EC 2.6.1.84). Catalysed by arginine:pyruvate transaminase: K9D25_11640.
L-Arginine <=> 5-Guanidino-2-oxopentanoate. L-Arginine + H2O + Oxygen <=> 5-Guanidino-2-oxopentanoate + Ammonia + Hydrogen peroxide (R11604, EC 1.4.3.25). Catalysed by L-arginine oxidase: K9D25_10390.
Agmatine => N-Carbamoylputrescine. Agmatine + H2O <=> N-Carbamoylputrescine + Ammonia (R01416, EC 3.5.3.12). Catalysed by agmatine deiminase: aguA (K9D25_07200).
N-Carbamoylputrescine => Putrescine. N-Carbamoylputrescine + H2O <=> Putrescine + CO2 + Ammonia (R01152, EC 3.5.1.53). Catalysed by N-carbamoylputrescine amidase: aguB (K9D25_07205).
4-Aminobutyraldehyde => 4-Aminobutanoate. 4-Aminobutyraldehyde + NADP+ + H2O <=> 4-Aminobutanoate + NADPH + H+ (R01986, EC 1.2.1.3). Catalysed by aldehyde dehydrogenase (NAD+): K9D25_00995, K9D25_01285, K9D25_21455, K9D25_22560, K9D25_22750.
4-Aminobutyraldehyde => 4-Aminobutanoate. 4-Aminobutyraldehyde + NAD+ + H2O <=> 4-Aminobutanoate + NADH + H+ (R02549, EC 1.2.1.19, 1.2.1.3). Catalysed by aldehyde dehydrogenase (NAD+): K9D25_00995, K9D25_01285, K9D25_21455, K9D25_22560, K9D25_22750; aminobutyraldehyde dehydrogenase: K9D25_00275.
Putrescine => 4-Aminobutyraldehyde. Putrescine + Pyruvate <=> 4-Aminobutyraldehyde + L-Alanine (R08714, EC 2.6.1.113). Catalysed by putrescine---pyruvate transaminase: K9D25_19300.
Creatinine <=> Creatine. Creatinine + H2O <=> Creatine (R01884, EC 3.5.2.10). Catalysed by creatinine amidohydrolase: K9D25_10445, K9D25_11790, K9D25_13630.
Creatinine => N-Methylhydantoin. Creatinine + H2O <=> N-Methylhydantoin + Ammonia (R02922, EC 3.5.4.21). Catalysed by cytosine/creatinine deaminase: K9D25_10420, K9D25_13370.
L-Glutamate 5-semialdehyde => L-Glutamate. L-Glutamate 5-semialdehyde + NAD+ + H2O <=> L-Glutamate + NADH + H+ (R00245, EC 1.2.1.88). Catalysed by RHH-type transcriptional regulator, proline utilization regulon repressor / proline dehydrogenase / delta 1-pyrroline-5-carboxylate dehydrogenase: putA.
(S)-1-Pyrroline-5-carboxylate => L-Glutamate. (S)-1-Pyrroline-5-carboxylate + NAD+ + 2 H2O <=> L-Glutamate + NADH + H+ (R00707, EC 1.2.1.88). Catalysed by RHH-type transcriptional regulator, proline utilization regulon repressor / proline dehydrogenase / delta 1-pyrroline-5-carboxylate dehydrogenase: putA.
L-1-Pyrroline-3-hydroxy-5-carboxylate => Hydroxyproline. Hydroxyproline + NAD+ <=> L-1-Pyrroline-3-hydroxy-5-carboxylate + NADH + H+ (R03291, EC 1.5.1.2). Catalysed by pyrroline-5-carboxylate reductase: proC.
L-1-Pyrroline-3-hydroxy-5-carboxylate => Hydroxyproline. Hydroxyproline + NADP+ <=> L-1-Pyrroline-3-hydroxy-5-carboxylate + NADPH + H+ (R03293, EC 1.5.1.2). Catalysed by pyrroline-5-carboxylate reductase: proC.
L-4-Hydroxyglutamate semialdehyde => L-erythro-4-Hydroxyglutamate. L-erythro-4-Hydroxyglutamate + NADH + H+ <=> L-4-Hydroxyglutamate semialdehyde + NAD+ + H2O (R05051, EC 1.2.1.88). Catalysed by RHH-type transcriptional regulator, proline utilization regulon repressor / proline dehydrogenase / delta 1-pyrroline-5-carboxylate dehydrogenase: putA.
L-erythro-4-Hydroxyglutamate => (4R)-4-Hydroxy-2-oxoglutarate. L-erythro-4-Hydroxyglutamate + 2-Oxoglutarate <=> (4R)-4-Hydroxy-2-oxoglutarate + L-Glutamate (R05052, EC 2.6.1.1). Catalysed by aspartate aminotransferase: K9D25_13075.
L-erythro-4-Hydroxyglutamate => (4R)-4-Hydroxy-2-oxoglutarate. D-Aspartate + (4R)-4-Hydroxy-2-oxoglutarate <=> Oxaloacetate + L-erythro-4-Hydroxyglutamate (R05053, EC 2.6.1.21). Catalysed by D-alanine transaminase: K9D25_15275.
L-1-Pyrroline-3-hydroxy-5-carboxylate => L-erythro-4-Hydroxyglutamate. L-1-Pyrroline-3-hydroxy-5-carboxylate + NAD+ + 2 H2O <=> L-erythro-4-Hydroxyglutamate + NADH + H+ (R04444, EC 1.2.1.88). Catalysed by RHH-type transcriptional regulator, proline utilization regulon repressor / proline dehydrogenase / delta 1-pyrroline-5-carboxylate dehydrogenase: putA.
L-1-Pyrroline-3-hydroxy-5-carboxylate => L-erythro-4-Hydroxyglutamate. L-1-Pyrroline-3-hydroxy-5-carboxylate + NADP+ + 2 H2O <=> L-erythro-4-Hydroxyglutamate + NADPH + H+ (R04445, EC 1.2.1.88). Catalysed by RHH-type transcriptional regulator, proline utilization regulon repressor / proline dehydrogenase / delta 1-pyrroline-5-carboxylate dehydrogenase: putA.
L-Proline <=> D-Proline (R01255, EC 5.1.1.4). Catalysed by proline racemase: K9D25_00985, K9D25_01000.
Peptide => L-Proline. Peptide + H2O <=> L-Proline + Peptide (R00135, EC 3.4.11.5). Catalysed by proline iminopeptidase: pip (K9D25_03180), K9D25_16850.
trans-3-Hydroxy-L-proline => 1-Pyrroline-2-carboxylate. trans-3-Hydroxy-L-proline <=> 1-Pyrroline-2-carboxylate + H2O (R04374, EC 4.2.1.77). Catalysed by trans-L-3-hydroxyproline dehydratase: K9D25_02015.
cis-3-Hydroxy-L-proline => 1-Pyrroline-2-carboxylate. cis-3-Hydroxy-L-proline <=> 1-Pyrroline-2-carboxylate + H2O (R11625, EC 4.2.1.171). Catalysed by cis-L-3-hydroxyproline dehydratase: K9D25_02010.

## Modules complete in this genome
Proline biosynthesis, glutamate => proline (M00015)
Proline degradation, proline => glutamate (M00970)
